Protein translocation > nucleus > nucleocytoplasmic transport > nuclear pore complex (NPC) > outer ring > scaffold nucleoporin (NUP96/MOS3)
Spirodela polyrhiza, MapMan bin assignment (PLAZA 5.0)

Identifier: 23.5.1.1.1.4
Parent bin: Protein translocation > nucleus > nucleocytoplasmic transport > nuclear pore complex (NPC) > outer ring

Genes assigned to this bin (1):
- Spipo15G0011000
